Lipoprotein biosynthesis (N-acyl transfer) in Aeromonas cavernicola

Class: Protein modification. Proteins placed by automatic annotation (unreviewed entries).

Member: apolipoprotein N-acyltransferase (EC 2.3.1.269). Genes: lnt (CUC53_09205, A0A2H9U4T4)
  N-terminal S-1,2-diacyl-sn-glyceryl-L-cysteinyl-[lipoprotein] + a glycerophospholipid = N-acyl-S-1,2-diacyl-sn-glyceryl-L-cysteinyl-[lipoprotein] + a 2-acyl-sn-glycero-3-phospholipid + H(+) [RHEA:48228]
